Pathway: Vitamin B6 metabolism - Neorhizobium petrolearium
KEGG pathway npm00750
Organism: Neorhizobium petrolearium (Prokaryotes > Bacteria > Alphaproteobacteria > Neorhizobium)
Projected from a reference pathway through KEGG orthologs, so not all of it need apply to this organism.
Class: Metabolism > Metabolism of cofactors and vitamins

Pyridoxal phosphate biosynthesis, erythrose-4P => pyridoxal-P (module M00124, partly present):
1. D-Erythrose 4-phosphate <=> 4-Phospho-D-erythronate. Reaction R01825. No gene is listed for this step.
2. 4-Phospho-D-erythronate <=> 2-Oxo-3-hydroxy-4-phosphobutanoate. Reaction R04210. No gene is listed for this step.
3. 2-Oxo-3-hydroxy-4-phosphobutanoate <=> O-Phospho-4-hydroxy-L-threonine. O-Phospho-4-hydroxy-L-threonine + 2-Oxoglutarate <=> 2-Oxo-3-hydroxy-4-phosphobutanoate + L-Glutamate (R05085, EC 2.6.1.52). Catalysed by phosphoserine aminotransferase: QEO92_16285.
4. O-Phospho-4-hydroxy-L-threonine => 2-Amino-3-oxo-4-phosphonooxybutyrate. O-Phospho-4-hydroxy-L-threonine + NAD+ <=> 2-Amino-3-oxo-4-phosphonooxybutyrate + NADH + H+ (R05681, EC 1.1.1.262). Catalysed by 4-hydroxythreonine-4-phosphate dehydrogenase: pdxA (QEO92_05005).
5. 2-Amino-3-oxo-4-phosphonooxybutyrate => 3-Amino-2-oxopropyl phosphate. 2-Amino-3-oxo-4-phosphonooxybutyrate <=> 3-Amino-2-oxopropyl phosphate + CO2 (R07406, EC 1.1.1.262). Catalysed by 4-hydroxythreonine-4-phosphate dehydrogenase: pdxA.
6. 3-Amino-2-oxopropyl phosphate => Pyridoxine phosphate. 3-Amino-2-oxopropyl phosphate + 1-Deoxy-D-xylulose 5-phosphate <=> Pyridoxine phosphate + Orthophosphate + 2 H2O (R05838, EC 2.6.99.2). Catalysed by pyridoxine 5-phosphate synthase: QEO92_10785.
7. Pyridoxine phosphate => Pyridoxal phosphate. Pyridoxine phosphate + Oxygen <=> Hydrogen peroxide + Pyridoxal phosphate (R00278, EC 1.4.3.5). Catalysed by pyridoxamine 5'-phosphate oxidase: pdxH (QEO92_02840).

Further reactions:
O-Phospho-4-hydroxy-L-threonine => 4-Hydroxy-L-threonine. O-Phospho-4-hydroxy-L-threonine + H2O <=> 4-Hydroxy-L-threonine + Orthophosphate (R05086, EC 4.2.3.1). Catalysed by threonine synthase: thrC (QEO92_02990).
Pyridoxine <=> Pyridoxal. Pyridoxine + NADP+ <=> Pyridoxal + NADPH + H+ (R01708, EC 1.1.1.65). Catalysed by pyridoxine 4-dehydrogenase: QEO92_01870, QEO92_27040.
Pyridoxal => Pyridoxal phosphate. ATP + Pyridoxal <=> ADP + Pyridoxal phosphate (R00174, EC 2.7.1.35). Catalysed by pyridoxine kinase: pdxY (QEO92_23465).
Pyridoxine <=> Pyridoxal. Pyridoxine + Oxygen <=> Pyridoxal + Hydrogen peroxide (R01711, EC 1.4.3.5). Catalysed by pyridoxamine 5'-phosphate oxidase: pdxH.
Pyridoxine => Pyridoxine phosphate. ATP + Pyridoxine <=> ADP + Pyridoxine phosphate (R01909, EC 2.7.1.35). Catalysed by pyridoxine kinase: pdxY.
Pyridoxamine phosphate => Pyridoxal phosphate. Pyridoxamine phosphate + H2O + Oxygen <=> Pyridoxal phosphate + Ammonia + Hydrogen peroxide (R00277, EC 1.4.3.5). Catalysed by pyridoxamine 5'-phosphate oxidase: pdxH.
Pyridoxamine <=> Pyridoxal. Pyridoxamine + H2O + Oxygen <=> Pyridoxal + Ammonia + Hydrogen peroxide (R01710, EC 1.4.3.5). Catalysed by pyridoxamine 5'-phosphate oxidase: pdxH.
Pyridoxamine => Pyridoxamine phosphate. ATP + Pyridoxamine <=> ADP + Pyridoxamine phosphate (R02493, EC 2.7.1.35). Catalysed by pyridoxine kinase: pdxY.

Compounds on the reference map, across all species:
Pyridoxal phosphate; L-Glutamine; D-Ribose 5-phosphate; D-Glyceraldehyde 3-phosphate; Succinate semialdehyde; Pyridoxal; Glycolaldehyde; D-Erythrose 4-phosphate; Pyridoxine; Pyridoxamine; Pyridoxine phosphate; Pyridoxamine phosphate; 4-Pyridoxate; 4-Pyridoxolactone; 2-(Acetamidomethylene)succinate; 3-Hydroxy-2-methylpyridine-5-carboxylate; 4-Phospho-D-erythronate; 2-(Hydroxymethyl)-4-oxobutanoate; 3-Hydroxy-2-methylpyridine-4,5-dicarboxylate; 2-(Hydroxymethyl)-3-(acetamidomethylene)succinate; 3-Hydroxy-4-hydroxymethyl-2-methylpyridine-5-carboxylate; 2-Methyl-3-hydroxy-5-formylpyridine-4-carboxylate; Isopyridoxal; 5-Pyridoxolactone; 2-Oxo-3-hydroxy-4-phosphobutanoate; O-Phospho-4-hydroxy-L-threonine; 4-Hydroxy-L-threonine; 2-Amino-3-oxo-4-phosphonooxybutyrate; 3-Amino-2-oxopropyl phosphate

Related pathways:
Glycolysis / Gluconeogenesis; Pentose phosphate pathway; Glyoxylate and dicarboxylate metabolism; Butanoate metabolism; Thiamine metabolism
